2-deoxy-D-ribose 1-phosphate degradation in Clostridium chauvoei JF4335

Class: Carbohydrate degradation. Proteins placed by automatic annotation (unreviewed entries).

Sub-pathway: D-glyceraldehyde 3-phosphate and acetaldehyde from 2-deoxy-alpha-D-ribose 1-phosphate
Step 2 of 2: deoxyribose-phosphate aldolase (EC 4.1.2.4). Genes: deoC (CCH01_09170, S6FKY3)
  2-deoxy-D-ribose 5-phosphate = D-glyceraldehyde 3-phosphate + acetaldehyde [RHEA:12821]
